Organism: Chryseobacterium piscicola. Proteins placed by automatic annotation (unreviewed entries).

Sub-pathway: (R)-pantoate from 3-methyl-2-oxobutanoate
Step 1 of 2: 3-methyl-2-oxobutanoate hydroxymethyltransferase (EC 2.1.2.11). Genes: panB (B0A70_04620, A0A1N7KAY9)
  (6R)-5,10-methylene-5,6,7,8-tetrahydrofolate + 3-methyl-2-oxobutanoate + H2O = 2-dehydropantoate + (6S)-5,6,7,8-tetrahydrofolate [RHEA:11824]

Sub-pathway: beta-alanine from L-aspartate
Step 1 of 1: aspartate 1-decarboxylase (EC 4.1.1.11). Genes: panD (B0A70_09455, A0A1N7MRD5)
  L-aspartate + H(+) = beta-alanine + CO2 [RHEA:19497]

Sub-pathway: (R)-pantothenate from (R)-pantoate and beta-alanine
Step 1 of 1: pantoate--beta-alanine ligase (AMP-forming) (EC 6.3.2.1). Genes: panC (B0A70_09675, A0A1N7MPL1)
  (R)-pantoate + beta-alanine + ATP = (R)-pantothenate + AMP + diphosphate + H(+) [RHEA:10912]

Pathway: (R)-pantothenate biosynthesis (cofactor biosynthesis) in Chryseobacterium piscicola.
